# Flagellar assembly - Anaerocolumna sedimenticola
KEGG pathway anr02040
Organism: Anaerocolumna sedimenticola (Prokaryotes > Bacteria > Clostridia > Anaerocolumna)
Derived from the reference map by orthology, which does not show that the pathway is active here.
Class: Cellular Processes > Cell motility

Genes:
Ana3638_15825: flagellar hook-basal body complex protein FliE [K02408]
Ana3638_15830: hypothetical protein [K02409]
fliG (Ana3638_15835): flagellar motor switch protein FliG [K02410]
Ana3638_15840: hypothetical protein [K02411]
Ana3638_15850: flagellar export protein FliJ [K02413]
Ana3638_15860: hypothetical protein [K02414]
fliM (Ana3638_15900): flagellar motor switch protein FliM [K02416]
fliY (Ana3638_15905): flagellar motor switch phosphatase FliY [K02417]
Ana3638_15915: flagellar biosynthesis protein FliO [K02418]
fliP (Ana3638_15920): flagellar type III secretion system pore protein FliP [K02419]
fliQ (Ana3638_15925): flagellar biosynthesis protein FliQ [K02420]
fliR (Ana3638_15930): flagellar biosynthetic protein FliR [K02421]
flhA (Ana3638_15940): flagellar biosynthesis protein FlhA [K02400]
flhB (Ana3638_15935): flagellar biosynthesis protein FlhB [K02401]
flgB (Ana3638_15815): flagellar basal body rod protein FlgB [K02387]
flgC (Ana3638_15820): flagellar basal body rod protein FlgC [K02388]
Ana3638_15865: hypothetical protein [K02389]
Ana3638_15875: flagellar hook-basal body complex protein [K02390]
flgF (Ana3638_03850): flagellar basal-body rod protein FlgF [K02391]
flgG (Ana3638_03845): flagellar basal-body rod protein FlgG [K02392]
Ana3638_03840: hypothetical protein [K02395]
flgK (Ana3638_07690): flagellar hook-associated protein FlgK [K02396]
flgK (Ana3638_07695): flagellar hook-associated protein FlgK [K02396]
flgL (Ana3638_07700): flagellar hook-associated protein 3 [K02397]
Ana3638_07735: flagellin [K02406]
Ana3638_21165: hypothetical protein [K02406]
fliD (Ana3638_07720): flagellar filament capping protein FliD [K02407]
Ana3638_05220: flagellar protein FliS [K02422]
fliS (Ana3638_07725): flagellar export chaperone FliS [K02422]
Ana3638_11180: flagellar motor protein [K02556]
Ana3638_15885: motility protein A [K02556]
motA (Ana3638_16025): flagellar motor stator protein MotA [K02556]
Ana3638_11185: OmpA family protein [K02557]
Ana3638_15890: OmpA family protein [K02557]
Ana3638_16020: OmpA family protein [K02557]
flgM (Ana3638_07680): flagellar biosynthesis anti-sigma factor FlgM [K02398]
Ana3638_05270: hypothetical protein [K03086]
rpoD (Ana3638_07090): RNA polymerase sigma factor RpoD [K03086]
rpoD (Ana3638_09855): RNA polymerase sigma factor RpoD [K03086]
Ana3638_15985: FliA/WhiG family RNA polymerase sigma factor [K02405]
